Organism: Mycoplana azooxidifex. Proteins placed by automatic annotation (unreviewed entries).

Sub-pathway: L-seryl-tRNA(Sec) from L-serine and tRNA(Sec)
Step 1 of 1: serine--tRNA ligase (EC 6.1.1.11). Genes: serS (GGQ64_003031, A0A7W6DBX3)
  tRNA(Ser) + L-serine + ATP = L-seryl-tRNA(Ser) + AMP + diphosphate + H(+) [RHEA:12292]
  tRNA(Sec) + L-serine + ATP = L-seryl-tRNA(Sec) + AMP + diphosphate + H(+) [RHEA:42580]

Pathway: selenocysteinyl-tRNA(Sec) biosynthesis (aminoacyl-trna biosynthesis) in Mycoplana azooxidifex.
